Organism: Trifolium pratense
Source: MapMan bin assignment (PLAZA 5.0)

Protein (1):
TPR.G37987

CCM maturation system (9):
TPR.G13188, TPR.G13784, TPR.G19588, TPR.G21718, TPR.G22134, TPR.G35025, TPR.G39220, TPR.G39619, TPR.G885

MapMan bin: Cellular respiration > oxidative phosphorylation > cytochrome c
Identifier: 2.4.4
Parent bin: Cellular respiration > oxidative phosphorylation
Child terms with annotated genes: Cellular respiration > oxidative phosphorylation > cytochrome c > cytochrome c protein (1); Cellular respiration > oxidative phosphorylation > cytochrome c > CCM cytochrome c maturation system (system I) (9)
